A KEGG organism pathway
Organism: Pseudomonas frederiksbergensis (Prokaryotes > Bacteria > other Gammaproteobacteria > Pseudomonas)
Genes are placed on KEGG's reference pathway by orthology. The organism may not use every step.

## Interactions and regulation (reference wiring, genes placed by orthology)
Key: -> activation, -| inhibition, => induced expression, =| repressed expression, --- binding, -+- dissociation, ..> indirect effect, -/- lost interaction, ... state change.
PFAS1_05905 [fruB]/PFAS1_07225 [fruB]/PFAS1_16920 [fruB] -> PFAS1_07215 [fruA] (phosphorylation)
PFAS1_07220 [fruK] is linked to beta-D-Fructose 1,6-bisphosphate (relation type not given)
N-Acetyl-D-glucosamine is linked to PFAS1_16915 [nagE] (relation type not given)
PFAS1_16915 [nagE] is linked to N-Acetyl-D-glucosamine 6-phosphate (relation type not given)
PFAS1_12770 [ptsP] -> PFAS1_06900 [ptsO] (phosphorylation)
PFAS1_06900 [ptsO] -> PFAS1_06890 [ptsN] (phosphorylation)
Nitrogen is linked to PFAS1_06890 [ptsN] (relation type not given)
alpha,alpha-Trehalose is linked to PFAS1_05920 [treB] (relation type not given)
PFAS1_05920 [treB] is linked to alpha,alpha'-Trehalose 6-phosphate (relation type not given)

## Genes
PFAS1_16915: PTS N-acetyl-D-glucosamine transporter [K02804; EC 2.7.1.193]
PFAS1_05920: trehalose permease IIC protein [K02819; EC 2.7.1.201]
PFAS1_05905: phosphoenolpyruvate--protein phosphotransferase [K23993; EC 2.7.3.9, 2.7.1.202]
PFAS1_07225: phosphoenolpyruvate--protein phosphotransferase [K23993; EC 2.7.3.9, 2.7.1.202]
PFAS1_16920: phosphoenolpyruvate--protein phosphotransferase [K23993; EC 2.7.3.9, 2.7.1.202]
PFAS1_07215: PTS fructose transporter subunit IIBC [K02770; EC 2.7.1.202]
PFAS1_07220: 1-phosphofructokinase [K00882; EC 2.7.1.56]
PFAS1_12770: phosphoenolpyruvate--protein phosphotransferase [K08484; EC 2.7.3.9]
PFAS1_06900: phosphocarrier protein HPr [K08485]
PFAS1_06890: PTS IIA-like nitrogen-regulatory protein PtsN [K02806; EC 2.7.1.-]

This pathway is Phosphotransferase system (PTS) - Pseudomonas frederiksbergensis.
KEGG pathway pfk02060
Class: Environmental Information Processing > Membrane transport
